Purine nucleoside salvage in Seongchinamella sediminis

Class: Purine metabolism. Proteins placed by automatic annotation (unreviewed entries).

Member: purine-nucleoside phosphorylase (EC 2.4.2.1). Genes: DWB85_03795 (A0A3L7E0S5)
  a purine D-ribonucleoside + phosphate = a purine nucleobase + alpha-D-ribose 1-phosphate [RHEA:19805]
